Protoporphyrin-IX biosynthesis in Mesorhizobium sanjuanii

Class: Porphyrin-containing compound metabolism. Proteins placed by automatic annotation (unreviewed entries).

Sub-pathway: 5-aminolevulinate from glycine
Step 1 of 1: 5-aminolevulinate synthase (EC 2.3.1.37). Genes: hemA (CN311_08600, A0A2A6FHX1)
  succinyl-CoA + glycine + H(+) = 5-aminolevulinate + CO2 + CoA [RHEA:12921]

Sub-pathway: coproporphyrinogen-III from 5-aminolevulinate
Step 1 of 4: porphobilinogen synthase (EC 4.2.1.24). Genes: CN311_13105 (A0A2A6FFN2)
  2 5-aminolevulinate = porphobilinogen + 2 H2O + H(+) [RHEA:24064]
Step 2 of 4: hydroxymethylbilane synthase (EC 2.5.1.61). Genes: hemC (CN311_29930, A0A2A6F6W4)
  4 porphobilinogen + H2O = hydroxymethylbilane + 4 NH4(+) [RHEA:13185]
Step 3 of 4: uroporphyrinogen-III synthase (EC 4.2.1.75). Genes: CN311_29925 (A0A2A6F6I9)
  hydroxymethylbilane = uroporphyrinogen III + H2O [RHEA:18965]
Step 4 of 4: uroporphyrinogen decarboxylase (EC 4.1.1.37). Genes: hemE (CN311_28225, A0A2A6F7V1)
  uroporphyrinogen III + 4 H(+) = coproporphyrinogen III + 4 CO2 [RHEA:19865]

Sub-pathway: protoporphyrinogen-IX from coproporphyrinogen-III (AdoMet route)
Step 1 of 1: coproporphyrinogen dehydrogenase (EC 1.3.98.3). Genes: hemN (CN311_06110, A0A2A6FJS0), hemN (CN311_06030, A0A2A6FKJ9), hemN (CN311_00365, A0A2A6FN54)
  coproporphyrinogen III + 2 S-adenosyl-L-methionine = protoporphyrinogen IX + 2 5'-deoxyadenosine + 2 L-methionine + 2 CO2 [RHEA:15425]

Sub-pathway: protoporphyrinogen-IX from coproporphyrinogen-III (O2 route)
Step 1 of 1: coproporphyrinogen oxidase (EC 1.3.3.3). Genes: hemF (CN311_05375, A0A2A6FK02)
  coproporphyrinogen III + O2 + 2 H(+) = protoporphyrinogen IX + 2 CO2 + 2 H2O [RHEA:18257]

Sub-pathway: protoporphyrin-IX from protoporphyrinogen-IX
Step 1 of 1. Genes: CN311_28230 (A0A2A6F756)
  protoporphyrinogen IX + 3 A = protoporphyrin IX + 3 AH2 [RHEA:62000]
